# Secondary metabolism > terpenoids > methylerythritol phosphate (MEP) pathway > 1-deoxy-D-xylulose 5-phosphate synthase (DXS)

Organism: Daucus carota
Source: MapMan bin assignment (PLAZA 5.0)

Genes assigned to this bin (4):
- DCAR_009911
- DCAR_014178
- DCAR_022887
- DCAR_030576

Identifier: 9.1.2.2
Parent bin: Secondary metabolism > terpenoids > methylerythritol phosphate (MEP) pathway
